Organism: Methylobacter tundripaludum SV96. Proteins placed by automatic annotation (unreviewed entries).

Sub-pathway: precorrin-2 from uroporphyrinogen III
Step 1 of 1: uroporphyrinogen-III C-methyltransferase (EC 2.1.1.107); precorrin-2 dehydrogenase (EC 1.3.1.76); sirohydrochlorin ferrochelatase (EC 4.99.1.4). Genes: cysG (Mettu_1217, G3ISN3)
  uroporphyrinogen III + 2 S-adenosyl-L-methionine = precorrin-2 + 2 S-adenosyl-L-homocysteine + H(+) [RHEA:32459]
  precorrin-2 + NAD(+) = sirohydrochlorin + NADH + 2 H(+) [RHEA:15613]
  siroheme + 2 H(+) = sirohydrochlorin + Fe(2+) [RHEA:24360]

Pathway: siroheme biosynthesis (porphyrin-containing compound metabolism) in Methylobacter tundripaludum SV96.
